One subsystem of 2763662.3 (emmamglass/ProbioticsAndWomensHealth), a genome-scale metabolic model of Yeguia hominis: 12 reactions and 11 genes.
The model file names no subsystems; reactions are grouped by the subsystem or pathway that their identifiers have in BiGG, VMH, KEGG or MetaCyc, so a group may be only a fragment of its pathway.
The model names genes by KEGG entries, such as acti:UA75_21480. These are probably homologs, not this organism's own genes.

1. CoA:apo-[acyl-carrier-protein] pantetheinephosphotransferase, EC 2.7.8.-, 2.7.8.7
   apo-ACP + CoA <-> ACP + Adenosine 3-5-bisphosphate  (cytosol)
   Genes: acti:UA75_21480 or saca:FFV09_00055

2. ATP:pantothenate 4'-phosphotransferase, EC 2.7.1.33, 2.7.1.34
   Pantetheine + ATP <-> Phosphopantetheine + ADP + H+  (cytosol)
   Genes: ccel:CCDG5_0873 or csh:Closa_4288

3. Dephospho-CoA nucleotidohydrolase, EC 3.6.1.9
   Dephospho-CoA + H2O <-> AMP + 2 H+ + Phosphopantetheine  (cytosol)
   Genes: mthd:A3224_06475

4. Pantetheine-Phosphate Adenylyltransferase, EC 2.7.7.3
   ATP + Phosphopantetheine -> PPi + Dephospho-CoA  (cytosol)
   Genes: capr:EQM14_10450

5. Dephospho-Coa Kinase, EC 2.7.1.24
   ATP + Dephospho-CoA -> ADP + CoA + H+  (cytosol)
   Genes: capr:EQM14_06810

6. ATP:pantothenate 4'-phosphotransferase, EC 2.7.1.33
   N-Pantothenoylcysteine + ATP <-> (R)-4'-Phosphopantothenoyl-L-cysteine + ADP + H+  (cytosol)
   Genes: ccel:CCDG5_0873 or csh:Closa_4288

7. N-[(R)-4'-Phosphopantothenoyl]-L-cysteine carboxy-lyase, EC 4.1.1.36
   (R)-4'-Phosphopantothenoyl-L-cysteine + H+ -> CO2 + Phosphopantetheine  (cytosol)
   Genes: afg:AFULGI_00018950

8. (R)-Pantoate:NADP+ 2-oxidoreductase, EC 1.1.1.169
   Pantoate + NADP <-> 2-Dehydropantoate + NADPH + H+  (cytosol)
   Genes: sdz:Asd1617_00381

9. Acetolactate Synthase, EC 2.2.1.6
   2 Pyruvate + H+ -> ALCTT + CO2  (cytosol)
   Genes: amij:EQM06_00400 or fpa:FPR_15890

10. ATP:pantothenate 4-phosphotransferase
   H2O [cytosol] + ATP [cytosol] + PAN [extracellular] -> ADP [cytosol] + Phosphate [cytosol] + H+ [cytosol] + PAN [cytosol]

11. ATP:pantothenate 4'-phosphotransferase, EC 2.7.1.33
   PAN + ATP <-> 4-phosphopantothenate + ADP + H+  (cytosol)
   Genes: ccel:CCDG5_0873 or csh:Closa_4288

12. (R)-4'-Phosphopantothenate:L-Cysteine Ligase, EC 6.3.2.5
   4-phosphopantothenate + CTP + L-Cysteine -> PPi + CMP + 2 H+ + (R)-4'-Phosphopantothenoyl-L-cysteine  (cytosol)
   Genes: afg:AFULGI_00018950

Subsystem: Pantothenate and CoA biosynthesis